Lipoprotein biosynthesis (diacylglyceryl transfer) in Sporolactobacillus nakayamae

Class: Protein modification. Proteins placed by automatic annotation (unreviewed entries).

Member: phosphatidylglycerol--prolipoprotein diacylglyceryl transferase (EC 2.5.1.145). Genes: lgt (SAMN02982927_01809, A0A1I2S337), lgt (SAMN02982927_01924, A0A1I2SH35), lgt (SAMN02982927_02140, A0A1I2T2L5)
  L-cysteinyl-[prolipoprotein] + a 1,2-diacyl-sn-glycero-3-phospho-(1'-sn-glycerol) = an S-1,2-diacyl-sn-glyceryl-L-cysteinyl-[prolipoprotein] + sn-glycerol 1-phosphate + H(+) [RHEA:56712]
